Organism: Brassica rapa ssp. Pekinensis
Source: ChinesecabbageCyc enzyme list, placed on PMN pathways by enzyme name (computationally predicted pathway/genome database)

Reaction steps:
1. β-carotene + dioxygen + 2 reduced ferredoxin [iron-sulfur] cluster + 2 H+ => β-cryptoxanthin + H2O + 2 oxidized ferredoxin [iron-sulfur] cluster (EC 1.14.99.-)
   enzyme: Beta-carotene 3-hydroxylase, encoded by BRAA03G053660.3.5C, BRAA10G011160.3.5C, BRAA01G016510.3.5C
2. β-cryptoxanthin + dioxygen + 2 reduced ferredoxin [iron-sulfur] cluster + 2 H+ => zeaxanthin + H2O + 2 oxidized ferredoxin [iron-sulfur] cluster (EC 1.14.99.-)
   no enzyme is linked to this step in the database

Genes (3): BRAA03G053660.3.5C, BRAA10G011160.3.5C, BRAA01G016510.3.5C

Pathway name: zeaxanthin biosynthesis

Identifier: PWY-5944
Pathway class: C40 Carotenoid Biosynthesis
Part of: superpathway of carotenoid biosynthesis in plants
Linked pathways: β-carotene -> β-carotene biosynthesis
Evidence in the reference record: computational

Summary (from the reference record of this pathway):
General information: Carotenoids with cyclic ends are integral constituents of plants, algae and cyanobacteria photosynthetic reaction centers. Animals, including humans, cannot synthesize carotenoids, although they are an essential source of retinoids and vitamin A. These isoprenoids pigments are lipid-soluble and are involved in a variety of functions including: protection against photooxidative stress through energy-dissipation of excess light absorbed by the antenna pigments; light-harvest for photosynthesis; the prominent lutein, as well as zeaxanthin, are involved in the reduction of cataract and macular degeneration; others are exploited as coloring agents in flowers and fruits to attract pollinators (and in industry as food colorant) and agents of seed dispersal; finally they are precursors for the plant growth hormone abscisic acid and vitamin A (for a succinct review of the applications of carotenoids, see [PMID 15012246]). Carotenoids are C40 isoprenoids which consist of eight isoprene units and can be divided in two major groups: carotene and xanthophylls. Carotenes are linear or cyclized hydrocarbons such as lycopene, α-carotene and β-carotene. Xanthophylls are oxygenated derivatives (epoxy, keto or hydroxyl groups) of carotenes; for example: lutein, zeaxanthin. The carotenoid composition varies from species to species; the concentration and composition of xanthophylls are affected by light intensity and the accumulation of specific carotenoids in fruit and flower chromoplasts is a highly, developmentally regulated process [PMID 12232210, 8485401]. Important carotenoids variations are observed during fruit ripening (for review, see [PMID 10205893]). Higher plant chloroplasts typically accumulate lutein, β-carotene, violaxanthin and neoxanthin in the thylakoid membrane-bound photosystems [PMID 1885603]. β-Carotene is generally found in the reaction center where it plays a critical photoprotective role by quenching triplet chlorophyll and singlet oxygen, and can undergo rapid degradation during photooxidation. Adjacent to the reaction centers, in the core complex proteins, β-carotene and lutein can be found [PMID 1885603, 8444169]. Finally, the surrounding antenna complexes contain xanthophylls (lutein, violaxanthin and neoxanthin) [PMID 1885603, 8444169]. In the chromoplasts of ripening fruits and flower petals, and in the chloroplasts of senescing leaves, the carotenoids are found in membranes or in oil bodies or other structures within the stroma. This pathway: Carotenes are oxygenated in various ways (hydroxylation, epoxydation, de-epoxidation) to form xanthophylls which comprise most of the carotenoid pigments in the thylakoid membranes. Hydroxylations play an important role in the oxygenation of carotenes and are catalyzed by hydroxylases acting specifically onto β or ε rings. It has been postulated that the regulation of ε-cyclase, possibly through control of gene expression, determines xanthophylls composition in leaves and other plant tissues, since its products (δ-carotene) is destined to the α-carotene branch [PMID 10205893]. Zeaxanthin is one of the most common carotenoid alcohols found in nature. It is the pigment that gives corn, saffron, and many other plants their characteristic color. Zeaxanthin breaks down to form picrocrocin and safranal, which are responsible for the taste and aroma of saffron.
